DNA damage response > base excision repair (BER) > flap structure-specific endonuclease (FEN1)
Pisum sativum, MapMan bin assignment (PLAZA 5.0)

Identifier: 14.5.8
Parent bin: DNA damage response > base excision repair (BER)

Genes assigned to this bin (1):
- Psat6g156480
